IMP biosynthesis via de novo pathway in Billgrantia pellis

Class: Purine metabolism. Proteins placed by automatic annotation (unreviewed entries).

Sub-pathway: IMP from 5-formamido-1-(5-phospho-D-ribosyl)imidazole-4-carboxamide
Step 1 of 1: IMP cyclohydrolase (EC 3.5.4.10); phosphoribosylaminoimidazolecarboxamide formyltransferase (EC 2.1.2.3). Genes: purH (F0A17_01110, A0A7V7G3W2)
  IMP + H2O = 5-formamido-1-(5-phospho-D-ribosyl)imidazole-4-carboxamide [RHEA:18445]
  (6R)-10-formyltetrahydrofolate + 5-amino-1-(5-phospho-beta-D-ribosyl)imidazole-4-carboxamide = 5-formamido-1-(5-phospho-D-ribosyl)imidazole-4-carboxamide + (6S)-5,6,7,8-tetrahydrofolate [RHEA:22192]

Sub-pathway: N(1)-(5-phospho-D-ribosyl)glycinamide from 5-phospho-alpha-D-ribose 1-diphosphate
Step 1 of 2: amidophosphoribosyltransferase (EC 2.4.2.14). Genes: purF (F0A17_01600, A0A7V7KI34)
  5-phospho-beta-D-ribosylamine + L-glutamate + diphosphate = 5-phospho-alpha-D-ribose 1-diphosphate + L-glutamine + H2O [RHEA:14905]
Step 2 of 2: phosphoribosylamine--glycine ligase (EC 6.3.4.13). Genes: purD (F0A17_10315, A0A7V7G292)
  5-phospho-beta-D-ribosylamine + glycine + ATP = N(1)-(5-phospho-beta-D-ribosyl)glycinamide + ADP + phosphate + H(+) [RHEA:17453]

Sub-pathway: N(2)-formyl-N(1)-(5-phospho-D-ribosyl)glycinamide from N(1)-(5-phospho-D-ribosyl)glycinamide (10-formyl THF route)
Step 1 of 1: phosphoribosylglycinamide formyltransferase 1 (EC 2.1.2.2). Genes: purN (F0A17_04950, A0A7V7G304)
  N(1)-(5-phospho-beta-D-ribosyl)glycinamide + (6R)-10-formyltetrahydrofolate = N(2)-formyl-N(1)-(5-phospho-beta-D-ribosyl)glycinamide + (6S)-5,6,7,8-tetrahydrofolate + H(+) [RHEA:15053]

Sub-pathway: 5-amino-1-(5-phospho-D-ribosyl)imidazole from N(2)-formyl-N(1)-(5-phospho-D-ribosyl)glycinamide
Step 1 of 2: phosphoribosylformylglycinamidine synthase (EC 6.3.5.3). Genes: purL (F0A17_10865, A0A7V7G087)
  N(2)-formyl-N(1)-(5-phospho-beta-D-ribosyl)glycinamide + L-glutamine + ATP + H2O = 2-formamido-N(1)-(5-O-phospho-beta-D-ribosyl)acetamidine + L-glutamate + ADP + phosphate + H(+) [RHEA:17129]
Step 2 of 2: phosphoribosylformylglycinamidine cyclo-ligase (EC 6.3.3.1). Genes: purM (F0A17_04945, A0A7V7G1N6)
  2-formamido-N(1)-(5-O-phospho-beta-D-ribosyl)acetamidine + ATP = 5-amino-1-(5-phospho-beta-D-ribosyl)imidazole + ADP + phosphate + H(+) [RHEA:23032]

Sub-pathway: 5-amino-1-(5-phospho-D-ribosyl)imidazole-4-carboxylate from 5-amino-1-(5-phospho-D-ribosyl)imidazole (N5-CAIR route)
Step 1 of 2: 5-(carboxyamino)imidazole ribonucleotide synthase (EC 6.3.4.18). Genes: purK (F0A17_08080, A0A7V7G0I0)
  5-amino-1-(5-phospho-beta-D-ribosyl)imidazole + hydrogencarbonate + ATP = 5-carboxyamino-1-(5-phospho-D-ribosyl)imidazole + ADP + phosphate + 2 H(+) [RHEA:19317]
Step 2 of 2: 5-(carboxyamino)imidazole ribonucleotide mutase (EC 5.4.99.18). Genes: purE (F0A17_08085, A0A7V7G0C6)
  5-carboxyamino-1-(5-phospho-D-ribosyl)imidazole + H(+) = 5-amino-1-(5-phospho-D-ribosyl)imidazole-4-carboxylate [RHEA:13193]

Sub-pathway: 5-amino-1-(5-phospho-D-ribosyl)imidazole-4-carboxamide from 5-amino-1-(5-phospho-D-ribosyl)imidazole-4-carboxylate
Step 1 of 2: phosphoribosylaminoimidazolesuccinocarboxamide synthase (EC 6.3.2.6). Genes: purC (F0A17_10775, A0A7V7FYV7)
  5-amino-1-(5-phospho-D-ribosyl)imidazole-4-carboxylate + L-aspartate + ATP = (2S)-2-[5-amino-1-(5-phospho-beta-D-ribosyl)imidazole-4-carboxamido]succinate + ADP + phosphate + 2 H(+) [RHEA:22628]
Step 2 of 2: adenylosuccinate lyase (EC 4.3.2.2). Genes: purB (F0A17_14155, A0A7V7FZY9)
  (2S)-2-[5-amino-1-(5-phospho-beta-D-ribosyl)imidazole-4-carboxamido]succinate = 5-amino-1-(5-phospho-beta-D-ribosyl)imidazole-4-carboxamide + fumarate [RHEA:23920]
  N(6)-(1,2-dicarboxyethyl)-AMP = fumarate + AMP [RHEA:16853]

Sub-pathway: formate from 10-formyl-5,6,7,8-tetrahydrofolate
Step 1 of 1: formyltetrahydrofolate deformylase (EC 3.5.1.10). Genes: purU (F0A17_04775, A0A7V7G2C1), purU (F0A17_14405, A0A7V7KFN0)
  (6R)-10-formyltetrahydrofolate + H2O = (6S)-5,6,7,8-tetrahydrofolate + formate + H(+) [RHEA:19833]
